# RNA processing > mRNA silencing > transacting siRNA pathway > endoribonuclease (DCL2)

Organism: Chenopodium quinoa
Source: MapMan bin assignment (MapMan store resource 546)

Genes assigned to this bin (2):
- aur62000283-ra
- aur62006631-ra

Identifier: 16.5.1.4
Parent bin: RNA processing > mRNA silencing > transacting siRNA pathway
